# RNA processing > pre-mRNA splicing > spliceosome-associated non-snRNP factor activities > splicing factor (RS31/40/41)

Organism: Beta vulgaris
Source: MapMan bin assignment (PLAZA 5.0)

Genes assigned to this bin (3):
- EL10Ac1g00979
- EL10Ac1g00226
- EL10Ac3g05690

Identifier: 16.2.6.3
Parent bin: RNA processing > pre-mRNA splicing > spliceosome-associated non-snRNP factor activities
